Organism: Tractidigestivibacter scatoligenes. Proteins placed by automatic annotation (unreviewed entries).

Sub-pathway: UDP from UMP (UMPK route)
Step 1 of 1: UMP kinase (EC 2.7.4.22). Genes: pyrH (AUL39_05260, A0A100YVF1)
  UMP + ATP = UDP + ADP [RHEA:24400]

Sub-pathway: CTP from UDP
Step 2 of 2: CTP synthase (glutamine hydrolyzing) (EC 6.3.4.2). Genes: pyrG (AUL39_09690, A0A117J475)
  UTP + L-glutamine + ATP + H2O = CTP + L-glutamate + ADP + phosphate + 2 H(+) [RHEA:26426]
  UTP + NH4(+) + ATP = CTP + ADP + phosphate + 2 H(+) [RHEA:16597]
  L-glutamine + H2O = L-glutamate + NH4(+) [RHEA:15889]

Pathway: CTP biosynthesis via de novo pathway (pyrimidine metabolism) in Tractidigestivibacter scatoligenes.
